Pyridoxine 5'-phosphate biosynthesis in Cronobacter sakazakii ATCC BAA-894

Class: Cofactor biosynthesis. Proteins placed by automatic annotation (unreviewed entries).

Sub-pathway: pyridoxine 5'-phosphate from D-erythrose 4-phosphate
Step 5 of 5: pyridoxine 5'-phosphate synthase (EC 2.6.99.2). Genes: pdxJ (ESA_00695, A7MH02)
  3-amino-2-oxopropyl phosphate + 1-deoxy-D-xylulose 5-phosphate = pyridoxine 5'-phosphate + phosphate + 2 H2O + H(+) [RHEA:15265]
